5-phospho-alpha-D-ribose 1-diphosphate biosynthesis in Pieris macdunnoughi

Class: Metabolic intermediate biosynthesis. Proteins placed by automatic annotation (unreviewed entries).

Sub-pathway: 5-phospho-alpha-D-ribose 1-diphosphate from D-ribose 5-phosphate (route I)
Step 1 of 1: ribose-phosphate diphosphokinase (EC 2.7.6.1). Genes: PMACD_LOCUS16222 (A0A821YAP0)
  D-ribose 5-phosphate + ATP = 5-phospho-alpha-D-ribose 1-diphosphate + AMP + H(+) [RHEA:15609]

Not placed at a step:
Other members. Genes: PMACD_LOCUS5043 (A0A821QMU3)
